Organism: Ananas comosus
Source: MapMan bin assignment (PLAZA 5.0)

Component (1):
Aco011648

Scaffolding component (1):
- LOC109713601 (DNA excision repair protein ERCC-1)

MapMan bin: DNA damage response > nucleotide excision repair (NER) > XPF-ERCC1 DNA repair endonuclease complex
Identifier: 14.6.4
Parent bin: DNA damage response > nucleotide excision repair (NER)
Child terms with annotated genes: DNA damage response > nucleotide excision repair (NER) > XPF-ERCC1 DNA repair endonuclease complex > endonuclease component XPF (1); DNA damage response > nucleotide excision repair (NER) > XPF-ERCC1 DNA repair endonuclease complex > scaffolding component ERCC1 (1)
